Organism: Planomonospora parontospora subsp. sphaerica. Proteins placed by automatic annotation (unreviewed entries).

Member: assimilatory sulfite reductase (ferredoxin) (EC 1.8.7.1). Genes: PS9374_04311 (A0A171DI91)
  hydrogen sulfide + 6 oxidized [2Fe-2S]-[ferredoxin] + 3 H2O = sulfite + 6 reduced [2Fe-2S]-[ferredoxin] + 7 H(+) [RHEA:23132]

Pathway: nitrate reduction (assimilation) (nitrogen metabolism) in Planomonospora parontospora subsp. sphaerica.
